Organism: Phycomyces blakesleeanus NRRL 1555(-). Proteins placed by automatic annotation (unreviewed entries).

Sub-pathway: D-ribose 5-phosphate from D-ribulose 5-phosphate (non-oxidative stage)
Step 1 of 1: ribose-5-phosphate isomerase (EC 5.3.1.6). Genes: PHYBLDRAFT_130482 (A0A167QS12), PHYBLDRAFT_129158 (A0A167QY05)
  aldehydo-D-ribose 5-phosphate = D-ribulose 5-phosphate [RHEA:14657]

Sub-pathway: D-glyceraldehyde 3-phosphate and beta-D-fructose 6-phosphate from D-ribose 5-phosphate and D-xylulose 5-phosphate (non-oxidative stage)
Step 2 of 3: transaldolase (EC 2.2.1.2). Genes: PHYBLDRAFT_132436 (A0A167NPX8), PHYBLDRAFT_132467 (A0A167NQ83)
  D-sedoheptulose 7-phosphate + D-glyceraldehyde 3-phosphate = D-erythrose 4-phosphate + beta-D-fructose 6-phosphate [RHEA:17053]

Sub-pathway: D-ribulose 5-phosphate from D-glucose 6-phosphate (oxidative stage)
Step 1 of 3: glucose-6-phosphate dehydrogenase (NADP(+)) (EC 1.1.1.49); glucose-6-phosphate dehydrogenase [NAD(P)(+)] (EC 1.1.1.363). Genes: PHYBLDRAFT_178031 (A0A162TSI0), PHYBLDRAFT_172347 (A0A162TTN2), PHYBLDRAFT_121050 (A0A167Q7K2)
  D-glucose 6-phosphate + NADP(+) = 6-phospho-D-glucono-1,5-lactone + NADPH + H(+) [RHEA:15841]
Step 2 of 3: 6-phosphogluconolactonase (EC 3.1.1.31). Genes: PHYBLDRAFT_127864 (A0A162N2J6)
  6-phospho-D-glucono-1,5-lactone + H2O = 6-phospho-D-gluconate + H(+) [RHEA:12556]
Step 3 of 3: phosphogluconate dehydrogenase (NADP(+)-dependent, decarboxylating) (EC 1.1.1.44). Genes: PHYBLDRAFT_124320 (A0A162UGT5), PHYBLDRAFT_36112 (A0A167LCK6)
  6-phospho-D-gluconate + NADP(+) = D-ribulose 5-phosphate + CO2 + NADPH [RHEA:10116]

Sub-pathway: D-xylulose 5-phosphate from D-ribulose 5-phosphate (non-oxidative stage)
Step 1 of 1: ribulose-phosphate 3-epimerase (EC 5.1.3.1). Genes: PHYBLDRAFT_134477 (A0A163DL96)
  D-ribulose 5-phosphate = D-xylulose 5-phosphate [RHEA:13677]

Pathway: pentose phosphate pathway (carbohydrate degradation) in Phycomyces blakesleeanus NRRL 1555(-).
